Quorum sensing - Listeria grayi
KEGG pathway lgz02024
Organism: Listeria grayi (Prokaryotes > Bacteria > Bacilli > Listeria)
Derived from the reference map by orthology, which does not show that the pathway is active here.
Class: Cellular Processes > Cellular community - prokaryotes

Quorum sensing (QS) is a regulatory system that allows bacteria to share information about cell density and adjust gene expression accordingly. All QS bacteria produce and release chemical signal molecules called autoinducers (AIs) that increase in concentration as a function of cell density. The most commonly studied AIs belong to one of the following three categories: acylated homoserine lactones, also referred to as AI-1, used by Gram-negative bacteria; peptide signals, used by Gram-positive bacteria; and AI-2, used by both Gram-negative and Gram-positive bacteria. QS can be divided into at least 4 steps: production of AIs by the bacterial cell; release of AIs, either actively or passively, into the surrounding environment; recognition of AIs by specific receptors; and leading to changes in gene regulation once they exceed a threshold concentration. The processes controlled by QS include virulence, competence, conjugation, antibiotic production, motility, sporulation, and biofilm formation.

Interactions and regulation (reference wiring, genes placed by orthology)
  Key: -> activation, -| inhibition, => induced expression, =| repressed expression, --- binding, -+- dissociation, ..> indirect effect, -/- lost interaction, ... state change.
  citS_1/NCTC10812_00365 [agrC]/NCTC10812_02680 [agrC] -> agrA_1/agrA_2 (phosphorylation)
  agrA_1/agrA_2 => agrA_1/agrA_2; citS_1/NCTC10812_00365 [agrC]/NCTC10812_02680 [agrC]; agrB_2/agrB_1
  luxS is linked to R-THMF (relation type not given)
  agrB_2/agrB_1 is linked to citS_1/NCTC10812_00365 [agrC]/NCTC10812_02680 [agrC] via GBAP

Genes
  luxS (NCTC10812_01674): S-ribosylhomocysteine lyase [K07173; EC 4.4.1.21]
  hfq (NCTC10812_01669): RNA-binding protein Hfq [K03666]
  trpE (NCTC10812_01641): Anthranilate synthase component 1 [K01657; EC 4.1.3.27]
  pabA (NCTC10812_02749): Para-aminobenzoate synthase glutamine amidotransferase component II [K01658; EC 4.1.3.27]
  trpG (NCTC10812_01640): Anthranilate synthase component II [K01658; EC 4.1.3.27]
  gadB (NCTC10812_02406): Glutamate decarboxylase [K01580; EC 4.1.1.15]
  gadC (NCTC10812_01484): Glutamate/gamma-aminobutyrate antiporter [K20265]
  ribD (NCTC10812_01882): Riboflavin biosynthesis protein RibD [K11752; EC 3.5.4.26, 1.1.1.193]
  NCTC10812_00501: Uncharacterized protein conserved in bacteria [K09936]
  agrB_2 (NCTC10812_00363): Accessory gene regulator protein B [K07813]
  agrB_1 (NCTC10812_00032): Accessory gene regulator protein B [K07813]
  citS_1 (NCTC10812_00034): Sensor protein CitS [K07706; EC 2.7.13.3]
  NCTC10812_00365: sensory histidine kinase DcuS [K07706; EC 2.7.13.3]
  NCTC10812_02680: Uncharacterised protein [K07706; EC 2.7.13.3]
  agrA_1 (NCTC10812_00035): Accessory gene regulator protein A [K07707]
  agrA_2 (NCTC10812_00366): Accessory gene regulator protein A [K07707]
  oppA_6 (NCTC10812_02267): Stage 0 sporulation protein KA [K15580]
  oppA_4 (NCTC10812_02105): Stage 0 sporulation protein KA [K15580]
  oppA_2 (NCTC10812_00556): Stage 0 sporulation protein KA [K15580]
  oppA_1 (NCTC10812_00096): Periplasmic oligopeptide-binding protein precursor [K15580]
  oppA_5 (NCTC10812_02178): Stage 0 sporulation protein KA [K15580]
  oppA_8 (NCTC10812_02713): Periplasmic oligopeptide-binding protein precursor [K15580]
  oppB_2 (NCTC10812_02266): Oligopeptide transport system permease protein oppB [K15581]
  oppB_1 (NCTC10812_02177): Oligopeptide transport system permease protein oppB [K15581]
  oppC_2 (NCTC10812_02265): Oligopeptide transport system permease protein oppC [K15582]
  oppC_1 (NCTC10812_02176): Oligopeptide transport system permease protein oppC [K15582]
  gsiA_6 (NCTC10812_02263): Glutathione import ATP-binding protein GsiA [K15583]
  gsiA_4 (NCTC10812_02175): Glutathione import ATP-binding protein GsiA [K15583]
  gsiA_5 (NCTC10812_02262): Glutathione import ATP-binding protein GsiA [K10823]
  gsiA_3 (NCTC10812_02174): Glutathione import ATP-binding protein GsiA [K10823]
  appA (NCTC10812_00495): Oligopeptide-binding protein AppA precursor [K02035]
  oppA_7 (NCTC10812_02573): Stage 0 sporulation protein KA [K02035]
  oppA_3 (NCTC10812_00611): Periplasmic oligopeptide-binding protein precursor [K02035]
  dppB (NCTC10812_00493): Dipeptide transport system permease protein dppB [K02033]
  gsiD (NCTC10812_00494): Glutathione transport system permease protein gsiD [K02034]
  gsiA_1 (NCTC10812_00491): Glutathione import ATP-binding protein GsiA [K02031]
  gsiA_2 (NCTC10812_00492): Glutathione import ATP-binding protein GsiA [K02032]
  lacD (NCTC10812_02260): Tagatose 1,6-diphosphate aldolase [K01635; EC 4.1.2.40]
  misCA (NCTC10812_02787): Stage III sporulation protein J [K03217]
  misCB (NCTC10812_01320): Membrane protein YidC 1 [K03217]
  NCTC10812_02248: Genetic competence transcription factor [K02250]
  secDF (NCTC10812_01514): bifunctional preprotein translocase subunit SecD/SecF [K12257]
  secE (NCTC10812_00257): Preprotein translocase subunit secE [K03073]
  NCTC10812_02419: preprotein translocase subunit SecG [K03075]
  secY (NCTC10812_02629): preprotein translocase subunit SecY [K03076]
  yajC (NCTC10812_01516): preprotein translocase subunit YajC [K03210]
  secA2 (NCTC10812_00692): preprotein translocase subunit SecA [K03070; EC 7.4.2.8]
  secA (NCTC10812_02505): preprotein translocase subunit SecA [K03070; EC 7.4.2.8]
  ftsY (NCTC10812_01026): Cell division protein FtsY homolog [K03110]
  ffh (NCTC10812_01028): Fifty-four homolog [K03106; EC 3.6.5.4]
  nreC_3 (NCTC10812_02510): Nitrogen regulation protein C [K07692]

Compounds on the reference map, across all species
Oxygen; Orthophosphate; Sulfate; Succinate semialdehyde; 4-Aminobutanoate; L-Noradrenaline; L-Adrenaline; L-Fucose; N-Butyryl-L-homoserine lactone; N-(3-Oxooctanoyl)homoserine lactone; N-Heptanoylhomoserine lactone; N-(3-Hydroxy-7-cis-tetradecenoyl)homoserine lactone; 2-Heptyl-3-hydroxy-quinolone; AI-2; 3',5'-Cyclic diGMP; CAI-1; N-Acyl-L-homoserine lactone; cis-11-Methyl-2-dodecenoic acid; 2-Heptyl-4(1H)-quinolone; N-(4-Coumaroyl)-L-homoserine lactone; (4S)-4-Hydroxy-5-phosphooxypentane-2,3-dione; N-(3-Hydroxybutanoyl)-L-homoserine lactone; N-Hexanoyl-L-homoserine lactone; N-(3-Oxohexanoyl)-L-homoserine lactone; N-Octanoyl-L-homoserine lactone; N-3-Hydroxyoctanoyl-L-homoserine lactone; N-3-Oxo-dodecanoyl-L-homoserine lactone; cis-2-Dodecenoic acid; AIP-1; CSP; CSP; Blp; SHP2; SHP3; cCF10; iCF10; cAD1; iAD1; ComX pheromone; PhrA pentapeptide; PhrC pentapeptide; PhrE pentapeptide; PhrF pentapeptide; PhrG pentapeptide; PhrH pentapeptide; PhrK pentapeptide; NprX peptide; PapR peptide; AIP-2; AIP-3; AIP-4; AgrD peptide; AgrD1 peptide; GBAP; R-THMF

Related pathways
  Flagellar assembly
